Pathway: Nucleotide excision repair - Entomobacter blattae
KEGG pathway ebla03420
Organism: Entomobacter blattae (Prokaryotes > Bacteria > Alphaproteobacteria > Entomobacter)
Genes are placed on KEGG's reference pathway by orthology. The organism may not use every step.
Class: Genetic Information Processing > Replication and repair

Genes
* mfd (JGUZn3_22660): Transcription-repair-coupling factor [K03723; EC 5.6.2.4]
* uvrA (JGUZn3_21540): UvrABC system protein [K03701]
* uvrB_1 (JGUZn3_12580): UvrABC system protein [K03702]
* uvrC (JGUZn3_14720): UvrABC system protein [K03703]
